Gut microbiome atlas model msp_0717, a genome-scale metabolic model of unclassified Ruminococcus (metagenomic species pangenome msp_0717): subsystems with one or two reactions
The model file names no subsystems; reactions are grouped by the subsystem or pathway that their identifiers have in BiGG, VMH, KEGG or MetaCyc, so a group may be only a fragment of its pathway.

(aminomethyl)phosphonate degradation
1. Pyrophosphate phosphohydrolase (rxn00001), EC 3.6.1.1
   H2O + PPi -> 2 Phosphate + 2 H+  (cytosol)

nylon-6 oligomer degradation
1. N-(6-Aminohexanoyl)-6-aminohexanoate amidohydrolase (rxn00044), EC 3.5.1.46
   H2O + N-(6-Aminohexanoyl)-6-aminohexanoate <-> 2 Epsilcapramine  (cytosol)

Taurine and hypotaurine metabolism
1. Acetyl-CoA:orthophosphate acetyltransferase (rxn00173), EC 2.3.1.8
   Phosphate + Acetyl-CoA + H+ <-> CoA + Acetylphosphate  (cytosol)
2. ATP:acetate phosphotransferase (rxn00225), EC 2.7.2.1, 2.7.2.15
   ADP + Acetylphosphate -> ATP + Acetate + H+  (cytosol)

superoxide radicals degradation
1. Superoxide:superoxide oxidoreductase (rxn00206), EC 1.15.1.1
   2 O2- -> O2 + H2O2  (cytosol)

Carbon fixation pathways in prokaryotes
1. (3S)-Citryl-CoA oxaloacetate-lyase (rxn00259), EC 4.1.3.34
   Acetyl-CoA + Oxaloacetate -> (3S)-Citryl-CoA  (cytosol)

D-Alanine metabolism
1. L-Alanine racemase (rxn00283), EC 5.1.1.1
   L-Alanine <-> D-Alanine  (cytosol)
2. D-AlanineD-Alanine ligase (ADP-forming) (rxn00851), EC 6.3.2.4
   ATP + 2 D-Alanine -> ADP + Phosphate + H+ + Ala-Ala  (cytosol)

Synthesis and degradation of ketone bodies
1. (S)-3-Hydroxy-3-methylglutaryl-CoA acetoacetate-lyase (rxn00991), EC 4.1.3.4
   HMG-CoA <-> Acetyl-CoA + Acetoacetate  (cytosol)
2. Succinyl-CoA:3-oxo-acid CoA-transferase (rxn00290), EC 2.8.3.5
   Succinyl-CoA + Acetoacetate <-> Succinate + Acetoacetyl-CoA  (cytosol)

superpathway of chorismate metabolism
1. GTP 7,8-8,9-dihydrolase (rxn00299), EC 3.5.4.16
   H2O + GTP -> Formate + H+ + 7,8-Dihydroneopterin 3'-triphosphate  (cytosol)

Lysine degradation
1. L-Lysine carboxy-lyase (rxn00322), EC 4.1.1.18
   L-Lysine + H+ -> CO2 + Cadaverine  (cytosol)
2. 5,10-Methylenetetrahydrofolate:glycine hydroxymethyltransferase (rxn02351), EC 2.1.2.1, 4.1.2.-
   Glycine + 4-Trimethylammoniobutanal <-> 3-Hydroxy-N6,N6,N6-trimethyl-L-lysine  (cytosol)

beta-Alanine metabolism
1. L-Aspartate 1-carboxy-lyase (rxn00346), EC 4.1.1.11, 4.1.1.15
   L-Aspartate + H+ -> CO2 + beta-Alanine  (cytosol)
2. (R)-Pantoate:beta-alanine ligase (AMP-forming) (rxn01791), EC 6.3.2.1
   ATP + beta-Alanine + Pantoate -> PPi + AMP + PAN  (cytosol)

S-methyl-5-thio-alpha-D-ribose 1-phosphate degradation II
1. O-Acetyl-L-homoserine acetate-lyase (adding methanethiol) (rxn00453), EC 2.5.1.49, 4.2.99.10
   MTTL + O-Acetyl-L-homoserine -> Acetate + L-Methionine + H+  (cytosol)

beta-alanine biosynthesis II
1. Propanoate:CoA ligase (AMP-forming) (rxn00674), EC 6.2.1.17, 6.2.1.1
   ATP + CoA + H+ + Propionate -> PPi + AMP + Propionyl-CoA  (cytosol)

Biotin metabolism
1. Biotin:CoA ligase (AMP-forming) (rxn00792), EC 6.2.1.11, 6.3.4.9, 6.3.4.10, 6.3.4.11, 6.3.4.15
   PPi + Biotinyl-5-AMP -> ATP + H+ + BIOT  (cytosol)
2. Biotinyl-5'-AMP:apo-[carboxylase] ligase (AMP-forming) (rxn06864), EC 6.3.4.9, 6.3.4.10, 6.3.4.11, 6.3.4.15
   Biotinyl-5-AMP + Apo-[carboxylase] -> AMP + Holo-[carboxylase]  (cytosol)

Inositol phosphate metabolism
1. myo-Inositol 1-phosphate phosphahydrolase (rxn00881), EC 3.1.3.25
   H2O + Inositol 1-phosphate -> Phosphate + H+ + L-Inositol  (cytosol)
2. myo-Inositol 4-phosphate phosphahydrolase (rxn00882), EC 3.1.3.25
   H2O + Inositol 4-phosphate -> Phosphate + H+ + L-Inositol  (cytosol)

succinoglycan biosynthesis
1. UDP galactose:undecaprenyl-phosphate galactose phosphotransferase (rxn01119), EC 2.7.8.6
   UDP-galactose + Undecaprenylphosphate <-> UMP + alpha-D-Galactosyl-diphosphoundecaprenol  (cytosol)

sedoheptulose bisphosphate bypass
1. ATP:Sedoheptulose 7-phosphate 1-phosphotransferase (rxn01343), EC 2.7.1.11
   ATP + Sedoheptulose7-phosphate -> ADP + Sedoheptulose 1,7-bisphosphate  (cytosol)

L-lysine biosynthesis I
1. L-Aspartate-4-semialdehyde hydro-lyase (adding pyruvate and (rxn01644), EC 4.2.1.52
   Pyruvate + L-Aspartate4-semialdehyde -> 2 H2O + H+ + Dihydrodipicolinate  (cytosol)

Phosphonate and phosphinate metabolism
1. CTP:choline-phosphate cytidylyltransferase (rxn01885), EC 2.7.7.15
   CTP + H+ + 2-Trimethylaminoethylphosphonate <-> PPi + CMP-2-trimethylaminoethylphosphonate  (cytosol)
2. acetyl-CoA:demethylphosphinothricin N-acetyltransferase (rxn14043), EC 2.3.1.-, 2.3.1.183
   Acetyl-CoA + Demethylphosphinothricin <-> CoA + N-Adpt  (cytosol)

methylglyoxal degradation VI
1. (R)-Propane-1,2-diol:NAD+ oxidoreductase (rxn02209), EC 1.1.1.77
   NADH + H+ + D-Lactaldehyde -> NAD + (R)-1,2-Propanediol  (cytosol)

Benzoate degradation
1. 4-Carboxymuconolactone carboxy-lyase (rxn02483), EC 4.1.1.44
   H+ + 4-Carboxymuconolactone <-> CO2 + 3-oxoadipate-enol-lactone  (cytosol)

superpathway of seleno-compound metabolism
1. O3-Acetyl-L-serine acetate-lyase (adding hydrogen sulfide) (rxn02571), EC 2.5.1.47
   O-Acetyl-L-serine + Selenide <-> Acetate + H+ + Selenocysteine  (cytosol)

lactose degradation II
1. 3-Ketolactose galactohydrolase (rxn03273), EC 3.2.1.23
   H2O + 3-Ketolactose -> beta-D-Glucose + 3-Keto-beta-D-galactose  (cytosol)

Phenylpropanoid biosynthesis
1. beta-D-Glucosyl-2-coumarinate glucohydrolase (rxn03402), EC 3.2.1.21
   H2O + beta-D-Glucosyl-2-coumarinate -> D-Glucose + 2-Coumarinate  (cytosol)

Styrene degradation
1. AMID5 (rxn03839), EC 3.5.1.4
   H2O + Acrylamide -> NH3 + Acrylate  (cytosol)
2. phenylacetonitrile aminohydrolase (rxn07645), EC 3.5.5.1
   NH3 + PACT -> 2 H2O + H+ + Benzyl cyanide  (cytosol)

Butirosin and neomycin biosynthesis
1. FMNH2:NAD+ oxidoreductase (rxn03974), EC 1.5.1.29
   NADH + FMN + H+ -> NAD + FMNH2  (cytosol)
2. FMNH2:NADP+ oxidoreductase (rxn03975), EC 1.5.1.29
   NADPH + FMN + H+ -> NADP + FMNH2  (cytosol)

Biosynthesis of ansamycins
1. sedoheptulose-7-phosphate:D-glyceraldehyde-3-phosphate (rxn04443), EC 2.2.1.1
   ribose-5-phosphate + Aminofructose 6-phosphate -> Sedoheptulose7-phosphate + Iminoerythrose 4-phosphate  (cytosol)

Biosynthesis of vancomycin group antibiotics
1. rxn04475, EC 2.6.1.103
   L-Tyrosine + 4-Hydroxybenzoylformate <-> p-hydroxyphenylpyruvate + L-4-Hydroxyphenylglycine  (cytosol)
2. rxn04483
   Pyridoxamine phosphate + 3,5-Dihydroxyphenylglyoxylate <-> Pyridoxal phosphate + 3,5-Dihydroxy-phenylglycine  (cytosol)

Naphthalene degradation
1. alcohol:NAD+ oxidoreductase (rxn04726), EC 1.1.1.1
   NADH + H+ + 1-Naphthaldehyde -> NAD + 1-Naphthalenemethanol  (cytosol)
2. alcohol:NAD+ oxidoreductase (rxn04736), EC 1.1.1.1
   NADH + H+ + 2-Naphthaldehyde -> NAD + (2-Naphthyl)methanol  (cytosol)

Metabolism of xenobiotics by cytochrome P450
1. 1,2-Dihydronaphthalene-1,2-diol dehydrogenase (rxn04822), EC 1.3.1.20
   NADP + 1,2-Dihydronaphthalene-1,2-diol -> NADPH + H+ + 1,2-Naphthalenediol  (cytosol)

adenosylcobalamin biosynthesis II (aerobic)
1. S-adenosyl-L-methionine:precorrin-1 C-methyltransferase (rxn05006), EC 2.1.1.107
   S-Adenosyl-homocysteine + H+ + Precorrin 2 -> S-Adenosyl-L-methionine + Precorrin 1  (cytosol)
2. S-adenosyl-L-methionine:uroporphyrinogen-III C-methyltransferase (rxn05005), EC 2.1.1.107
   S-Adenosyl-homocysteine + H+ + Precorrin 1 -> S-Adenosyl-L-methionine + UroporphyrinogenIII  (cytosol)

kojibiose degradation
1. 2-alpha-D-glucosyl-D-glucose:phosphate beta-D-glucosyltransferase (rxn05025), EC 2.4.1.230
   Phosphate + H+ + 2-alpha-D-Glucosyl-D-glucose <-> D-Glucose + beta-D-Glucose 1-phosphate  (cytosol)

long-chain fatty acid activation
1. fatty-acid--CoA ligase (tetradecanoate) (rxn05736), EC 6.2.1.3
   ATP + CoA + H+ + Myristic acid -> PPi + AMP + Myristoyl-CoA  (cytosol)

N-Glycan biosynthesis
1. GDPmannose:dolichyl-phosphate O-beta-D-mannosyltransferase (rxn05918), EC 2.4.1.83
   GDP-mannose + Dolichyl phosphate <-> GDP + Dolichyl phosphate D-mannose  (cytosol)

S-adenosyl-L-methionine cycle I
1. S-(5-deoxy-D-ribos-5-yl)-L-homocysteine homocysteine-lyase (rxn05958), EC 4.4.1.21
   S-Ribosylhomocysteine -> Homocysteine + 4-5-dihydroxy-2-3-pentanedione  (cytosol)

Ether lipid metabolism
1. Acetyl-CoA:1-alkyl-sn-glycero-3-phosphate 2-O-acetyltransferase (rxn06664), EC 2.3.1.51
   Acyl-CoA + 1-Alkyl-sn-glycero-3-phosphate -> CoA + 2-Acyl-1-alkyl-sn-glycero-3-phosphate  (cytosol)

Lipopolysaccharide biosynthesis
1. (R)-3-Hydroxytetradecanoly-[acyl-carrier-protein]:UDP-N-acetyl- (rxn06729), EC 2.3.1.129
   UDP-N-acetylglucosamine + HMA -> UDP-3-O-(beta-hydroxymyristoyl)-N-acetylglucosamine + ACP  (cytosol)

Glycosphingolipid biosynthesis - ganglio series
1. N-Acetyl-D-galactosaminyl-(N-acetylneuraminyl)-D-galactosyl-D- (rxn06737), EC 3.2.1.52
   H2O + GM2 -> N-Acetyl-D-chondrosamine + GM3  (cytosol)

Penicillin and cephalosporin biosynthesis
1. Penicillin hydrolase (rxn07099), EC 3.5.2.6
   H2O + Penam -> H+ + Penicilloic acid  (cytosol)

UREA CYCLE
1. rxn07456, EC 6.3.5.5
   2 ATP + NH3 + H2CO3 -> 2 ADP + Phosphate + H+ + Carbamoylphosphate  (cytosol)

vancomycin resistance I
1. D-Ala-D-Ala dipeptidase (rxn07466), EC 3.4.13.22, 3.4.17.14
   H2O + Ala-Ala <-> 2 D-Alanine  (cytosol)

Ascorbate and aldarate metabolism
1. rxn07486, EC 2.7.1.69
   L-Ascorbate + H+ + Protein N-pros-phosphohistidine -> Protein histidine + L-Ascorbate 6-phosphate  (cytosol)
2. rxn07489, EC 3.1.3.-
   H2O + L-Galactose 1-phosphate -> Phosphate + H+ + L-Galactose  (cytosol)

Biosynthesis of unsaturated fatty acids
1. rxn07573, EC 1.1.1.-
   NADPH + H+ + 3-Oxostearoyl-CoA -> NADP + 3-Hydroxystearoyl-CoA  (cytosol)

superpathway of fatty acid biosynthesis II (plant)
1. enoyl-[acyl-carrier-protein] reductase (NADH) (n-C16:0) (rxn08392), EC 1.3.1.9
   NADH + H+ + (2E)-Hexadecenoyl-[acp] -> NAD + Palmitoyl-ACP  (cytosol)

superpathway of branched chain amino acid biosynthesis
1. ketol-acid reductoisomerase (2-Acetolactate) (rxn08764), EC 1.1.1.86
   NADPH + H+ + 2-Aceto-2-hydroxybutanoate -> NADP + 2,3-Dihydroxy-3-methylvalerate  (cytosol)

superpathway of phospholipid biosynthesis I (bacteria)
1. stearoyl-glycerol-3-phosphate O-acyltransferase (rxn10204), EC 2.3.1.15
   Glycerol-3-phosphate + strcoa -> CoA + 1-octadecanoyl-sn-glycerol 3-phosphate  (cytosol)

Flavone and flavonol biosynthesis
1. beta-D-glucuronoside glucuronosohydrolase (rxn11513), EC 3.2.1.31
   H2O + Luteolin 7-O-[beta-D-glucuronosyl-(1->2)-beta-D-glucuronide]-4'-O-beta-D- glucuronide -> Glucuronate + Luteolin 7-O-beta-D-diglucuronide  (cytosol)

ATP biosynthesis
1. ATP synthase (four protons for one ATP) (periplasm) (rxn08173), EC 3.6.3.14, 7.1.2.2
   ADP [cytosol] + Phosphate [cytosol] + 4 H+ [extracellularC] -> H2O [cytosol] + ATP [cytosol] + 3 H+ [cytosol]

L-leucine degradation I
1. 4-Methyl-2-oxopentanoate:NAD+ oxidoreductase (rxn01207_1), EC 1.2.1.25
   ADP + Phosphate + Isovaleryl-CoA -> ATP + CoA + Isovaleric acid  (cytosol)